# beta-Alanine metabolism - Blautia luti
KEGG pathway blui00410
Organism: Blautia luti (Prokaryotes > Bacteria > Clostridia > Blautia)
The steps and any description are KEGG's general ones. This genome's genes are matched to them by orthology.
Only part of this genome's gene assignments is listed here.
Class: Metabolism > Metabolism of other amino acids

Reactions:
5,6-Dihydrouracil <=> 3-Ureidopropionate. 5,6-Dihydrouracil + H2O <=> 3-Ureidopropionate (R02269, EC 3.5.2.2). Catalysed by dihydropyrimidinase: hydA (Blut17040_11330).
3-Aminopropanal => beta-Alanine. 3-Aminopropanal + NAD+ + H2O <=> beta-Alanine + NADH + H+ (R00904, EC 1.2.1.3). Catalysed by aldehyde dehydrogenase (NAD+): Blut17040_20270.
4-Aminobutyraldehyde => 4-Aminobutanoate. 4-Aminobutyraldehyde + NAD+ + H2O <=> 4-Aminobutanoate + NADH + H+ (R02549, EC 1.2.1.3). Catalysed by aldehyde dehydrogenase (NAD+): Blut17040_20270.
